Coenzymes and prosthetic groups in Leptospira meyeri serovar Hardjo str Went 5
Subsystem of EMBL GEMs Leptospira meyeri serovar Hardjo str Went 5, a genome-scale metabolic model of Leptospira meyeri serovar Hardjo str Went 5. It holds 5 reactions and 4 genes.
The model file names no subsystems; reactions are grouped by the subsystem or pathway that their identifiers have in BiGG, VMH, KEGG or MetaCyc, so a group may be only a fragment of its pathway.

reaction | equation | compartment | EC | gene rule | PMID
AHMMPS_1: 4 amino 5 hydroxymethyl 2 methylpyrimidine synthetase | 5-amino-1-(5-phospho-D-ribosyl)imidazole + H2O -> 4-Amino-5-hydroxymethyl-2-methylpyrimidine + Glycolaldehyde + 0.5 O2 + Phosphate | cytosol | - | thiC [WP_004785437_1] | -
BTS_1: Biotin synthase | Dethiobiotin + 2 Sulfur -> Biotin + H+ + Hydrogen sulfide | cytosol | 2.8.1.6 | bioB [WP_004784351_1] | -
UPP3MT_2: Uroporphyrinogen methyltransferase | 2 S-Adenosyl-L-methionine + Uroporphyrinogen III -> 2 S-Adenosyl-L-homocysteine + 2 H+ + Dihydrosirohydrochlorin | cytosol | 2.1.1.107 | cobA [WP_004788443_1] | -
SHCHD2_1: Sirohydrochlorin dehydrogenase  NAD | Nicotinamide adenine dinucleotide + Dihydrosirohydrochlorin -> H+ + Nicotinamide adenine dinucleotide - reduced + Sirohydrochlorin | cytosol | 1.3.1.76 | CLV96_RS05165 [WP_004788656_1] | -
SHCHF_2: Sirohydrochlorin ferrochetalase | Fe2+ + Sirohydrochlorin -> 2 H+ + Siroheme | cytosol | 4.99.1.4 | - | -

Genes: thiC, bioB, CLV96_RS05165, cobA